# Cyanoamino acid metabolism - Bacillus zhangzhouensis
KEGG pathway bzh00460
Organism: Bacillus zhangzhouensis (Prokaryotes > Bacteria > Bacilli > Bacillus)
Projected from a reference pathway through KEGG orthologs, so not all of it need apply to this organism.
Only part of this genome's gene assignments is listed here.
Class: Metabolism > Metabolism of other amino acids

Reactions:
L-Asparagine => L-Aspartate. L-Asparagine + H2O <=> L-Aspartate + Ammonia (R00485, EC 3.5.1.1). Catalysed by L-asparaginase: NF868_02435, NF868_16320.
3-Cyano-L-alanine => gamma-Glutamyl-beta-cyanoalanine. 3-Cyano-L-alanine + L-Glutamate <=> gamma-Glutamyl-beta-cyanoalanine + H2O (R03970, EC 2.3.2.2). Catalysed by gamma-glutamyltranspeptidase / glutathione hydrolase: ggt (NF868_05445).
3-Aminopropiononitrile => gamma-Glutamyl-beta-aminopropiononitrile. 3-Aminopropiononitrile + L-Glutamate <=> gamma-Glutamyl-beta-aminopropiononitrile + H2O (R03971, EC 2.3.2.2). Catalysed by gamma-glutamyltranspeptidase / glutathione hydrolase: ggt.
Glycine <=> L-Serine. 5,10-Methylenetetrahydrofolate + Glycine + H2O <=> Tetrahydrofolate + L-Serine (R00945, EC 2.1.2.1). Catalysed by glycine hydroxymethyltransferase: NF868_15510.
